Organism: Spirodela polyrhiza
Source: MapMan bin assignment (MapMan store resource 545)

Genes assigned to this bin (2):
- spipo17g0019400
- spipo1g0092900

MapMan bin: Protein modification > phosphorylation > CAMK protein kinase superfamily > SNF1-related SnRK1 kinase complex > catalytic subunit alpha
Identifier: 18.4.5.1.1
Parent bin: Protein modification > phosphorylation > CAMK protein kinase superfamily > SNF1-related SnRK1 kinase complex
